AGORA2 Staphylococcus aureus subsp aureus MSHR1132: Glyoxylate and dicarboxylate metabolism
Organism: Staphylococcus aureus subsp aureus MSHR1132
7 reactions and 10 genes.

1. Formate Dehydrogenase (FDH), EC 1.2.1.2
   Formate + NAD+ => CO2 + NADH  (cytosol)
   Genes: fdhF or SAMSHR1132_RS00770 or fdhD

2. Glycoaldehyde:CO2 ligase (GCALDL), EC 4.1.1.40
   CO2 + glycolaldehyde => H+ + 3-hydroxypyruvate  (cytosol)

3. glu-L[c]:ferredoxin oxidoreductase (transaminating) (GLFRDO), EC 1.4.7.1
   Oxidized ferredoxin + 2 L-glutamate <=> 2-Oxoglutarate + Reduced ferredoxin + L-glutamine  (cytosol)
   Genes: 985002.3.2294_5.peg

4. Glyoxylate Oxidase (GLXO1)
   glyoxylate + H2O + NAD+ => 2 H+ + NADH + oxalate(2-)  (cytosol)
   Genes: SAMSHR1132_RS09395 or SAMSHR1132_RS10350

5. Glycolate dehydrogenase (NAD) (GLYCLTDx), EC 1.1.1.26
   glyoxylate + H+ + NADH => glycolate + NAD+  (cytosol)
   Genes: (SAMSHR1132_RS11330 or SAMSHR1132_RS04105) and (SAMSHR1132_RS04105 or SAMSHR1132_RS11330)

6. Glycolate Dehydrogenase (NADP) (GLYCLTDy), EC 1.1.1.79
   glyoxylate + H+ + NADPH => glycolate + NADP+  (cytosol)
   Genes: (SAMSHR1132_RS11330 or SAMSHR1132_RS04105) and (SAMSHR1132_RS11330 or SAMSHR1132_RS04105)

7. Phosphoglycolate Phosphatase (PGLYCP), EC 3.1.3.18
   2-phosphonatoglycolate(3-) + H2O => glycolate + phosphate  (cytosol)
   Genes: SAMSHR1132_RS11410 or SAMSHR1132_RS03045